2341083.3 (emmamglass/ProbioticsAndWomensHealth): Nicotinate and nicotinamide metabolism
Organism: Mycobacterium innocens
20 reactions and 33 genes.
The model file names no subsystems; reactions are grouped by the subsystem or pathway that their identifiers have in BiGG, VMH, KEGG or MetaCyc, so a group may be only a fragment of its pathway.
Gene identifiers with a prefix, such as mfj:MFLOJ_32100, appear to be sequence matches in KEGG and can belong to other species.

1. Nad(P)(+) Transhydrogenase (B-Specific) (rxn32580_c), EC 1.6.1.1, 1.6.1.2, 1.6.1.3
   NAD + NADPH <-> NADH + NADP  (cytosol)
   Genes: mfj:MFLOJ_32100 or mkn:MKAN_16130 or mkn:MKAN_25310 or mkn:MKAN_16120

2. Rxnbwi-19.X (rxn38696_c), EC 2.7.1.23
   ATP + NAD <-> NADP + ADP + H+  (cytosol)
   Genes: afs:AFR_33235 or mkn:MKAN_28355

3. NAD diphosphatase (rxn38181_c), EC 3.6.1.22, 3.6.1.9
   H2O + NAD -> AMP + 2 H+ + Nicotinamide ribonucleotide  (cytosol)
   Genes: mpa:MAP_3299c or mkn:MKAN_21755 or apel:CA267_016805

4. Atp:Nicotinamide-Nucleotide Adenylyltransferase, Nucleus (rxn35311_c), EC 2.7.7.1, 2.7.7.18
   Nicotinamide ribonucleotide + ATP <-> NAD + PPi  (cytosol)
   Genes: mul:MUL_3692 or gsn:YC6258_02135 or mkn:MKAN_05170

5. Nicotinamide ribonucleotide phosphohydrolase (rxn30860_c), EC 3.1.3.5
   H2O + Nicotinamide ribonucleotide <-> N-Ribosylnicotinamide + Phosphate  (cytosol)
   Genes: bana:BARAN1_0251 or avi:Avi_3711

6. N-Ribosylnicotinamide:orthophosphate ribosyltransferase (rxn01646_c), EC 2.4.2.1
   Phosphate + N-Ribosylnicotinamide <-> H+ + Nicotinamide + Ribose 1-phosphate  (cytosol)
   Genes: mkn:MKAN_20835

7. Nicotinamidase (rxn38280_c), EC 3.5.1.19, 3.5.1.4
   Nicotinamide + H2O <-> NH3 + Niacin  (cytosol)
   Genes: mkn:MKAN_01685 or mmin:MMIN_37020 or sfu:Sfum_2603

8. Nicotinate Phosphoribosyltransferase (rxn31946_c), EC 2.4.2.11
   Nicotinate ribonucleotide + PPi <-> Niacin + PRPP  (cytosol)
   Genes: mkn:MKAN_06235 or mkn:MKAN_19060 or aaxa:NCTC10138_01451

9. Nicotinate D-ribonucleoside:orthophosphate ribosyltransferase (rxn01647_c), EC 2.4.2.1
   Nicotinate D-ribonucleoside + Phosphate <-> H+ + Niacin + Ribose 1-phosphate  (cytosol)
   Genes: mkn:MKAN_20835

10. N-ribosylnicotinamide ribohydrolase (rxn15165_c), EC 3.2.2.-, 3.2.2.1
   H2O + N-Ribosylnicotinamide -> beta-D-Ribofuranose + H+ + Nicotinamide  (cytosol)
   Genes: mtu:Rv3393

11. Nicotinamide-D-ribonucleotide amidohydrolase (rxn01669_c), EC 3.5.1.42
   H2O + Nicotinamide ribonucleotide <-> NH3 + Nicotinate ribonucleotide  (cytosol)
   Genes: mkn:MKAN_00855

12. Atp:Nicotinamide-Nucleotide Adenylyltransferase, Nucleus (rxn35310_c), EC 2.7.7.1, 2.7.7.18
   ATP + Nicotinate ribonucleotide -> Deamido-NAD + PPi  (cytosol)
   Genes: mul:MUL_3692 or gsn:YC6258_02135 or mkn:MKAN_05170

13. Nad(+) Synthase (Glutamine-Hydrolysing) (rxn33083_c), EC 6.3.5.1
   H2O + ATP + L-Glutamine + Deamido-NAD -> NAD + PPi + AMP + L-Glutamate + 2 H+  (cytosol)
   Genes: mkn:MKAN_05300 or bav:BAV1637

14. Deamino-NAD+ nucleotidohydrolase (rxn02154_c), EC 3.6.1.22, 3.6.1.9
   H2O + Deamido-NAD <-> AMP + 2 H+ + Nicotinate ribonucleotide  (cytosol)
   Genes: mpa:MAP_3299c or mkn:MKAN_21755 or apel:CA267_016805

15. Nicotinate D-ribonucleotide phosphohydrolase (rxn02400_c), EC 3.1.3.5
   H2O + Nicotinate ribonucleotide -> Nicotinate D-ribonucleoside + Phosphate  (cytosol)
   Genes: bana:BARAN1_0251 or avi:Avi_3711

16. L-Aspartate Oxidase (rxn20003_c), EC 1.4.3.16
   O2 + L-Aspartate -> Iminoaspartate + H2O2  (cytosol)
   Genes: mkn:MKAN_27820

17. Quinolinate Synthase (rxn20661_c), EC 2.5.1.72
   Glycerone-phosphate + Iminoaspartate -> 2 H2O + Phosphate + H+ + Quinolinate  (cytosol)
   Genes: saga:M5M_19155 or mkn:MKAN_27815

18. 2,3-Dimethylmalate pyruvate-lyase (rxn00987_c), EC 4.1.3.32
   2,3-Dimethylmalate <-> Pyruvate + Propionate  (cytosol)
   Genes: paut:Pdca_36590

19. 6-hydroxypseudooxynicotinemonooxygenase (rxn07345_c), EC 1.14.18.-
   2 6-Hydroxypseudooxynicotine + O2 -> 2 2,6-Dihydroxypseudooxynicotine  (cytosol)
   Genes: rop:ROP_27510 or arx:ARZXY2_4556

20. N-Formylmaleamic Acid Amidohydrolase (rxn12748_c), EC 3.5.1.106
   N-Formyl maleamic acid + H2O <-> Maleamate + Formate + H+  (cytosol)
   Genes: tfa:BW733_14260 or cfus:CYFUS_009099